EMBL GEMs Oxobacter pfennigii DSM 3222: Butanoate metabolism
Organism: Oxobacter pfennigii DSM 3222
4 reactions and 5 genes.
The model file names no subsystems; reactions are grouped by the subsystem or pathway that their identifiers have in BiGG, VMH, KEGG or MetaCyc, so a group may be only a fragment of its pathway.

- Nicotinamide adenine dinucleotide + R R 2 3 Butanediol ⇌ H+ + Nicotinamide adenine dinucleotide - reduced + R Acetoin in the cytosol. R R  butanediol dehydrogenase (EC 1.1.1.4), encoded by WP_054874672.1.
- ATP + Butyrate (n-C4:0) → ADP + Butanoyl phosphate in the cytosol. Butyrate kinase (EC 2.7.2.7), encoded by WP_054873213.1 or WP_054874448.1.
- Butanoyl-CoA + Phosphate ⇌ Coenzyme A + Butanoyl phosphate in the cytosol. Phosphate butyryltransferase (EC 2.3.1.19), encoded by WP_054873214.1 or WP_054874449.1.
- CO2 + H2O ⇌ H+ + Bicarbonate in the cytosol. HCO3 equilibration reaction (EC 4.2.1.1), spontaneous (no gene).

Genes: WP_054874672.1, WP_054873213.1, WP_054874448.1, WP_054873214.1, WP_054874449.1